Ethylene biosynthesis and signaling

Organism: Gossypium raimondii
Source: Plant Reactome R-GRA-5225808

Inferred computationally, by protein orthology, from the curated rice pathway; names of forms and residue numbers follow that pathway's proteins.

Parent pathway: Hormone signaling, transport, and metabolism
Child pathways:
- Ethylene biosynthesis from methionine
- Ethylene mediated signaling

Participating genes (sub-pathways included) (36): B456_002G136900, B456_007G046000, B456_010G185000, LOC105762416, LOC105763853, LOC105764021, LOC105764870, LOC105765076, LOC105766030, LOC105767540, LOC105767610, LOC105769639, LOC105773340, LOC105777048, LOC105785399, LOC105789777, LOC105789924, LOC105789967, LOC105790536, LOC105791126, LOC105791487, LOC105792033, LOC105792034, LOC105792035, LOC105795115, LOC105796708, LOC105800285, LOC105800596, LOC105802246, LOC105802542, LOC105802573, LOC105802741, LOC105802918, LOC105803453, LOC105804075, LOC105804671